(S)-allantoin degradation in Geotrypetes seraphini

Class: Nitrogen metabolism. Proteins placed by automatic annotation (unreviewed entries).

Sub-pathway: allantoate from (S)-allantoin
Step 1 of 1: allantoinase (EC 3.5.2.5). Genes: LOC117366348 (A0A6P8S624)
  (S)-allantoin + H2O = allantoate + H(+) [RHEA:17029]
